Organism: Acer truncatum
Source: MapMan bin assignment (PLAZA 5.0)

Genes assigned to this bin (1):
- Atru.chr4.2905

MapMan bin: Lipid metabolism > lipid degradation > fatty acid degradation > alternative beta-oxidation > monofunctionial hydroxyacyl-CoA dehydrogenase
Identifier: 5.7.3.3.2
Parent bin: Lipid metabolism > lipid degradation > fatty acid degradation > alternative beta-oxidation
